Pathway: Monobactam biosynthesis - Thiomicrolovo sulfuroxydans
KEGG pathway tsul00261
Organism: Thiomicrolovo sulfuroxydans (Prokaryotes > Bacteria > Campylobacterota > Thiomicrolovo)
The steps and any description are KEGG's general ones. This genome's genes are matched to them by orthology.
Only part of this genome's gene assignments is listed here.
Class: Metabolism > Biosynthesis of other secondary metabolites

[Reactions]
* L-Aspartate => 4-Phospho-L-aspartate. ATP + L-Aspartate <=> ADP + 4-Phospho-L-aspartate (R00480, EC 2.7.2.4). Catalysed by aspartate kinase: LOH54_08485.
* Sulfate => Adenylyl sulfate. ATP + Sulfate <=> Diphosphate + Adenylyl sulfate (R00529, EC 2.7.7.4). Catalysed by sulfate adenylyltransferase subunit 1: cysN (LOH54_11560), cysN (LOH54_12750); sulfate adenylyltransferase subunit 2: cysD (LOH54_11565), cysD (LOH54_12755); sulfate adenylyltransferase: LOH54_10050.
* Pyruvate + L-Aspartate 4-semialdehyde => (2S,4S)-4-Hydroxy-2,3,4,5-tetrahydrodipicolinate. L-Aspartate 4-semialdehyde + Pyruvate <=> (2S,4S)-4-Hydroxy-2,3,4,5-tetrahydrodipicolinate + H2O (R10147, EC 4.3.3.7). Catalysed by 4-hydroxy-tetrahydrodipicolinate synthase: dapA (LOH54_04375).
* (2S,4S)-4-Hydroxy-2,3,4,5-tetrahydrodipicolinate => 2,3,4,5-Tetrahydrodipicolinate. 2,3,4,5-Tetrahydrodipicolinate + NAD+ + H2O <=> (2S,4S)-4-Hydroxy-2,3,4,5-tetrahydrodipicolinate + NADH + H+ (R04198, EC 1.17.1.8). Catalysed by 4-hydroxy-tetrahydrodipicolinate reductase: dapB (LOH54_11715).
* (2S,4S)-4-Hydroxy-2,3,4,5-tetrahydrodipicolinate => 2,3,4,5-Tetrahydrodipicolinate. 2,3,4,5-Tetrahydrodipicolinate + NADP+ + H2O <=> (2S,4S)-4-Hydroxy-2,3,4,5-tetrahydrodipicolinate + NADPH + H+ (R04199, EC 1.17.1.8). Catalysed by 4-hydroxy-tetrahydrodipicolinate reductase: dapB.

[Other genes on the map]
* LOH54_11145: aspartate-semialdehyde dehydrogenase [K00133; EC 1.2.1.11]
